Stachyose biosynthesis

Organism: Oryza punctata
Source: Plant Reactome R-OPU-1119417; GO: stachyose biosynthetic process (GO:0033532)

Inferred computationally, by protein orthology, from the curated rice pathway; names of forms and residue numbers follow that pathway's proteins.

Parent pathway: Carbohydrate metabolism

Steps:

Reaction 1: stachyose synthase
galactinol + raffinose => myo-inositol + stachyose
Takes place in: cytosol
Catalyst: OPUNC07G06690, hydrolase activity, hydrolyzing O-glycosyl compounds (EC 3.2.1)
Where:
  galactinol = alpha-D-galactosyl-(1->3)-1D-myo-inositol

Genes (1): OPUNC07G06690